7-cyano-7-deazaguanine biosynthesis in Trinickia dabaoshanensis

Class: Purine metabolism. Proteins placed by automatic annotation (unreviewed entries).

Member: 6-carboxytetrahydropterin synthase (EC 4.1.2.50). Genes: queD (C0Z18_12125, A0A2N7VSS0)
  7,8-dihydroneopterin 3'-triphosphate + H2O = 6-carboxy-5,6,7,8-tetrahydropterin + triphosphate + acetaldehyde + 2 H(+) [RHEA:27966]
Member: 7-carboxy-7-deazaguanine synthase (EC 4.3.99.3). Genes: queE (C0Z18_12130, A0A2N7VSS2)
  6-carboxy-5,6,7,8-tetrahydropterin + H(+) = 7-carboxy-7-carbaguanine + NH4(+) [RHEA:27974]
Member: 7-cyano-7-deazaguanine synthase (EC 6.3.4.20). Genes: queC (C0Z18_12135, A0A2N7VSL6)
  7-carboxy-7-carbaguanine + NH4(+) + 2 ATP = 7-cyano-7-carbaguanine + 2 AMP + 2 diphosphate + 2 H(+) [RHEA:27982]
